Organism: Triticum turgidum
Source: MapMan bin assignment (PLAZA 5.0)

Genes assigned to this bin (3):
- TRITD4Av1G064500
- TRITD5Av1G056850
- TRITD5Bv1G051050

MapMan bin: Nucleotide metabolism > purines > phosphotransfers > guanylate kinase
Identifier: 6.1.4.2
Parent bin: Nucleotide metabolism > purines > phosphotransfers
